D-alanine biosynthesis in Teichococcus aestuarii

Class: Amino-acid biosynthesis. Proteins placed by automatic annotation (unreviewed entries).

Sub-pathway: D-alanine from L-alanine
Step 1 of 1: alanine racemase (EC 5.1.1.1). Genes: alr (CR165_09815, A0A2U1V4N7)
  L-alanine = D-alanine [RHEA:20249]
